Organism: Clostridium ultunense Esp, genome GCF_900120235.1 (Tissierellia); 2 of 18 orthologous groups of one pathway present.

- VirB4, Type IV secretion system ATPase VirB4 (COG3451): CUESP1_RS14125 (WP_081722878.1, 779 aa)
- VirD4, Type IV secretion/DNA transfer system ATPase VirD4/TraG/TraD (COG3505): CUESP1_RS14095 (WP_025642397.1, 593 aa)
Not found in this genome: VirB1 (COG6031), VirB2 (COG3838), VirB3 (COG3702), VirB5 (COG6032), VirB6 (COG3704), VirB7 (COG6033), VirB8 (COG3736), VirB9 (COG3504), VirB10 (COG2948), VirB11 (COG0630), VirD2 (COG3843), VirJ (COG3946), TraF (COG4959), TrbD (COG5268), TrbF (COG3701), TrbL (COG3846)

Pathway or system: Type IV secretion system.
